Magi3
Organism: Mus musculus (translated from human by orthology)
Identifier: Q9EQJ9
Protein name: Membrane-associated guanylate kinase, WW and PDZ domain-containing protein 3

Regulation collected from pathway and interaction resources:
- Signalling regulators without a cited paper, each activates Magi3: Ctnnb1 [KEGG]
- Ar (Androgen receptor) regulates transcription of Magi3 [HTRIdb; PMID 20610535]
- Binding partners, no direction known: Adgrb1 [DOMINO, HPRD, LMPID, SPIKE; PMID 10748157, 23782696]; Adrb1 [HPRD, IntAct, Lit-BM-17, SPIKE; PMID 16316992, 17145710]; Fzd4 [CancerCellMap, Cui2007, HPRD, Wang; PMID 15195140]; Fzd7 [CancerCellMap, Cui2007, HPRD, Wang; PMID 15195140]; Grin2b [DOMINO, HPRD, SPIKE; PMID 10748157]; Nrcam [HPRD, SPIKE; PMID 12421765, 17145710]; Plxnb3 [HPRD, SPIKE; PMID 12421765, 17145710]; Ptprb [HPRD, Lit-BM-17; PMID 12615970]; Tgfa [DOMINO, HPRD, SPIKE; PMID 15652357]; Vangl2 [Cui2007, HPRD, Wang; PMID 15195140]